Organism: Homo sapiens
Evidence: text mining, prediction, high-throughput screens or automatic expansion of pathway diagrams; not curated as such by hand

Text-mined or predicted regulation:
E2F1 (Transcription factor E2F1) regulates transcription of [this gene product] [PAZAR, DoRothEA confidence D; PMID 21310950]
Transcription factors without a cited paper, each regulates transcription of [this gene product]: CDX2, CREM, HNF1B, IRF1, KLF4, KLF6, NFYB, SNAI2, STAT3, ZC3H8, ZEB1, ZNF207 [ReMap, DoRothEA confidence D]; CEBPA, CTCF, EGR1, ESR1, ETS1, FOXA1, GATA3, HNF4A, STAT1, TFAP2C [PAZAR, DoRothEA confidence D]; FOS [PAZAR, ReMap, DoRothEA confidence B]

Target: STPG1
Identifier: Q5TH74
Protein name: O(6)-methylguanine-induced apoptosis 2